S-adenosyl-L-methionine biosynthesis in Nesterenkonia sedimenti

Class: Amino-acid biosynthesis. Proteins placed by automatic annotation (unreviewed entries).

Sub-pathway: S-adenosyl-L-methionine from L-methionine
Step 1 of 1: methionine adenosyltransferase (EC 2.5.1.6). Genes: metK (HGQ17_09185, A0A7X8TKE0)
  L-methionine + ATP + H2O = S-adenosyl-L-methionine + phosphate + diphosphate [RHEA:21080]
